Organism: Phyllostachys edulis
Source: MapMan bin assignment (PLAZA 5.0)

Genes assigned to this bin (2):
- PH02Gene20048
- PH02Gene29846

MapMan bin: Chromatin organisation > post-translational histone modification > PRC1 bifunctional histone ubiquitination and methylation reader complex > core components > modification reader component LHP1
Identifier: 12.3.6.1.4
Parent bin: Chromatin organisation > post-translational histone modification > PRC1 bifunctional histone ubiquitination and methylation reader complex > core components
